EMBL GEMs Paeniglutamicibacter antarcticus W2: Murein Recycling
Organism: Paeniglutamicibacter antarcticus W2
12 reactions and 11 genes.
The model file names no subsystems; reactions are grouped by the subsystem or pathway that their identifiers have in BiGG, VMH, KEGG or MetaCyc, so a group may be only a fragment of its pathway.

1. Murein D,D-endopeptidase (murein5px4p) (periplasm)
   H2O + Two disacharide linked murein units, pentapeptide crosslinked tetrapeptide (A2pm->D-ala) (middle of chain) → Two linked disacharide pentapeptide and tetrapeptide murein units (uncrosslinked, middle of chain)  (periplasm)
   Genes: WP_068735444.1

2. Murein D,D-endopeptidase (murein4px4px4p) (periplasm)
   H2O + Three disacharide linked murein units (tetrapeptide crosslinked tetrapeptide (A2pm->D-ala) & tetrapeptide corsslinked tetrapeptide (A2pm->D-ala)) (middle of chain) → Three disacharide linked murein units (tetrapeptide crosslinked tetrapeptide (A2pm->D-ala), one uncrosslinked tetrapaptide) (middle of chain)  (periplasm)
   Genes: WP_068735444.1

3. Murein lytic transglycosylase (murein4px4p4p) (periplasm)
   Three disacharide linked murein units (tetrapeptide crosslinked tetrapeptide (A2pm->D-ala), one uncrosslinked tetrapaptide) (middle of chain) → N-Acetyl-D-glucosamine(anhydrous)N-Acetylmuramyl-tetrapeptide + Two disacharide linked murein units, tetrapeptide corsslinked tetrapeptide (A2pm->D-ala) (middle of chain)  (periplasm)
   Genes: WP_068736429.1 or WP_068738546.1

4. N-Acetyl-D-glucosamine(anhydrous)N-Acetylmuramyl-tetrapeptide L,D-carboxypeptidase (periplasmic)
   N-Acetyl-D-glucosamine(anhydrous)N-Acetylmuramyl-tetrapeptide + H2O → D-Alanine + N-Acetyl-D-glucosamine(anhydrous)N-Acetylmuramyl-tripeptide  (periplasm)

5. N-Acetyl-D-glucosamine(anhydrous)N-Acetylmuramyl-tripeptide amidase (periplasm)
   N-Acetyl-D-glucosamine(anhydrous)N-Acetylmuramyl-tripeptide + H2O → L-alanine-D-glutamate-meso-2,6-diaminoheptanedioate + N-Acetyl-D-glucosamine(anhydrous)N-Acetylmuramic acid  (periplasm)

6. Tripeptide (LalaDgluMdap) transport via ABC system (periplasm)
   ATP [cytosol] + H2O [cytosol] + L-alanine-D-glutamate-meso-2,6-diaminoheptanedioate [periplasm] → L-alanine-D-glutamate-meso-2,6-diaminoheptanedioate [cytosol] + ADP [cytosol] + H+ [cytosol] + Phosphate [cytosol]
   Genes: WP_068733650.1 and WP_068733652.1 and WP_068733654.1 and WP_068734993.1 and WP_068738314.1

7. UDP-N-acetylmuramate:L-alanyl-gamma-D-glutamyl-meso-diaminopimelate ligase
   L-alanine-D-glutamate-meso-2,6-diaminoheptanedioate + ATP + UDP-N-acetylmuramate → ADP + H+ + Phosphate + UDP-N-acetylmuramoyl-L-alanyl-D-gamma-glutamyl-meso-2,6-diaminopimelate  (cytosol)

8. Murein D,D-endopeptidase (murein4px4p) (periplasm)
   H2O + Two disacharide linked murein units, tetrapeptide corsslinked tetrapeptide (A2pm->D-ala) (middle of chain) → Two linked disacharide tetrapeptide murein units (uncrosslinked, middle of chain)  (periplasm)
   Genes: WP_068735444.1

9. Murein lytic transglycosylase (murein4p4p) (periplasm)
   Two linked disacharide tetrapeptide murein units (uncrosslinked, middle of chain) → 2 N-Acetyl-D-glucosamine(anhydrous)N-Acetylmuramyl-tetrapeptide  (periplasm)
   Genes: WP_068736429.1 or WP_068738546.1

10. Murein L,D-endopeptidase (murein5px3p) (periplasm)
   H2O + Two disacharide linked murein units, pentapeptide corsslinked tripeptide (A2pm->A2pm) (middle of chain) → Two linked disacharide pentapeptide and tripeptide murein units (uncrosslinked, middle of chain)  (periplasm)
   Genes: WP_068732135.1 or WP_068735610.1 or WP_084382306.1

11. Murein lytic transglycosylase (murein4p3p) (periplasm)
   Two linked disacharide tetrapeptide and tripeptide murein units (uncrosslinked, middle of chain) → N-Acetyl-D-glucosamine(anhydrous)N-Acetylmuramyl-tripeptide + N-Acetyl-D-glucosamine(anhydrous)N-Acetylmuramyl-tetrapeptide  (periplasm)
   Genes: WP_068736429.1 or WP_068738546.1

12. Murein lytic transglycosylase (murein3p3p) (periplasm)
   Two linked disacharide tripeptide murein units (uncrosslinked, middle of chain) → 2 N-Acetyl-D-glucosamine(anhydrous)N-Acetylmuramyl-tripeptide  (periplasm)
   Genes: WP_068736429.1 or WP_068738546.1